N(7)-methylguanine-tRNA biosynthesis in Candida tropicalis MYA-3404

Class: tRNA modification. Proteins placed by automatic annotation (unreviewed entries).

Member: tRNA (guanine(46)-N(7))-methyltransferase (EC 2.1.1.33). Genes: TRM8 (CTRG_00433, C5M2Z4)
  guanosine(46) in tRNA + S-adenosyl-L-methionine = N(7)-methylguanosine(46) in tRNA + S-adenosyl-L-homocysteine [RHEA:42708]
